Organism: Vibrio agarilyticus. Proteins placed by automatic annotation (unreviewed entries).

Sub-pathway: L-homoserine from L-aspartate
Step 1 of 3: aspartate kinase (EC 2.7.2.4). Genes: lysC (HGP28_17140, A0A7X8TTL5), HGP28_07885 (A0A7X8YGM1)
  L-aspartate + ATP = 4-phospho-L-aspartate + ADP [RHEA:23776]
Step 1 of 3: aspartate kinase (EC 2.7.2.4); homoserine dehydrogenase (EC 1.1.1.3). Genes: thrA (HGP28_05075, A0A7X8TQA8), HGP28_11395 (A0A7X8YHH2)
  L-aspartate + ATP = 4-phospho-L-aspartate + ADP [RHEA:23776]
  L-homoserine + NAD(+) = L-aspartate 4-semialdehyde + NADH + H(+) [RHEA:15757]
  L-homoserine + NADP(+) = L-aspartate 4-semialdehyde + NADPH + H(+) [RHEA:15761]
Step 2 of 3: aspartate-semialdehyde dehydrogenase (EC 1.2.1.11). Genes: asd (HGP28_10290, A0A7X8TR02), asd (HGP28_16675, A0A7X8TUG5)
  L-aspartate 4-semialdehyde + phosphate + NADP(+) = 4-phospho-L-aspartate + NADPH + H(+) [RHEA:24284]

Sub-pathway: L-methionine from L-homocysteine (MetH route)
Step 1 of 1: methionine synthase (EC 2.1.1.13). Genes: metH (HGP28_17130, A0A7X8TTL9)
  (6S)-5-methyl-5,6,7,8-tetrahydrofolate + L-homocysteine = (6S)-5,6,7,8-tetrahydrofolate + L-methionine [RHEA:11172]

Sub-pathway: O-succinyl-L-homoserine from L-homoserine
Step 1 of 1: homoserine O-succinyltransferase (EC 2.3.1.46). Genes: metA (HGP28_14415, A0A7X8TSN7)
  L-homoserine + succinyl-CoA = O-succinyl-L-homoserine + CoA [RHEA:22008]

Not placed at a step:
Other members. Genes: metE (HGP28_08920, A0A7X8TQJ4)

Pathway: L-methionine biosynthesis via de novo pathway (amino-acid biosynthesis) in Vibrio agarilyticus.
